Rhodobacter sphaeroides 2.4.1: enzymatic reactions outside pathways, EC 6.1

Source: GCF_000012905Cyc

Reactions:
- a tRNAsec + L-serine + ATP => an L-seryl-[tRNAsec] + diphosphate + AMP (EC 6.1.1.11; RXN0-2161)
   enzyme: seryl-tRNA synthetase, encoded by serS (RSP_1795)
- a tRNAGlx + L-glutamate + ATP => an L-glutamyl-[tRNAGlx] + diphosphate + AMP (EC 6.1.1.24; 6.1.1.24-RXN)
   enzyme: glutamyl-tRNA synthetase, encoded by gltX1 (RSP_0797)
